ecHumanGEM_batch (ecModels, model): Cholesterol biosynthesis 2
Organism: Homo sapiens
4 reactions and 3 genes.

- 5alpha-cholesta-7,24-dien-3beta-ol + H+ + NADPH + 0.0016244 prot_Q15392 → lathosterol + NADP+ in the cytosol. (No1), encoded by DHCR24.
- H+ + lathosterol + NADH + O2 + 0.00079365 prot_O75845 → 2 H2O + NAD+ + provitamin D3 in the cytosol. (No1), encoded by SC5D.
- H+ + NADPH + provitamin D3 + 0.0016244 prot_Q9UBM7 → cholesterol + NADP+ in the cytosol. (No1), encoded by DHCR7.
- H+ + lathosterol + NADPH + O2 + 0.00079365 prot_O75845 → 2 H2O + NADP+ + provitamin D3 in the cytosol. (No1), encoded by SC5D.

Genes: DHCR24, SC5D, DHCR7